Oxidoreductases: acting on paired donors, with incorporation or reduction of molecular oxygen. The oxygen incorporated need not be derived from O2 (EC 1.14) in the metabolic network seed_Opt83333_1 of Escherichia coli (strain K12)

- 2-Octaprenyl-3-methyl-6-methoxy-1,4-benzoquinone ,NADPH2:oxygen oxidoreductase (rxn04139): NADPH + 2-methoxy-5-methyl-6-all-trans-octaprenyl-1,4-benzoquinone + O2 => 3-demethylubiquinol-8 + NADP(+) + H2O [cytoplasm]. Genes: peg.2858. EC 1.14.13.-
- trans-cinnamate,NADH:oxygen oxidoreductase (2,3-hydroxylating) (rxn04598): NADH + (E)-cinnamate + H(+) + O2 => NAD(+) + (2E)-3-(cis-5,6-dihydroxycyclohexa-1,3-dien-1-yl)prop-2-enoate [cytoplasm]. Genes: peg.2508 and peg.2509. EC 1.14.12.19
- (2E)-3-(3-hydroxyphenyl)prop-2-enoate,NADH:oxygen oxidoreductase (2-hydroxylating) (rxn04602): (2E)-3-(3-hydroxyphenyl)prop-2-enoate + NADH + H(+) + O2 => NAD(+) + (2E)-3-(2,3-dihydroxyphenyl)prop-2-enoate + H2O [cytoplasm]. Genes: peg.344. EC 1.14.13.127
- nitric oxide, NAD(P)H2:oxygen oxidoreductase (rxn03990): 2 nitric oxide + NADH + 2 O2 <=> NAD(+) + H(+) + 2 nitrate [cytoplasm]. Genes: peg.2522. EC 1.14.12.17
- nitric oxide, NADPH2:oxygen oxidoreductase (rxn03991): 2 nitric oxide + NADPH + 2 O2 <=> NADP(+) + H(+) + 2 nitrate [cytoplasm]. Genes: peg.2522. EC 1.14.12.17
- RXN0-6973.c (rxn05737): FMNH2 + H(+) + taurine + O2 => FMN + aminoacetaldehyde + sulfite + H2O [cytoplasm]. Genes: peg.920. EC 1.14.14.5
- R04987 (rxn03394): 2-all-trans-octaprenylphenol + NADPH + H(+) + O2 => 3-(all-trans-octaprenyl)benzene-1,2-diol + NADP(+) + H2O [cytoplasm]. Genes: peg.3762. EC 1.14.13.240
- 3-phenylpropanoate,NADH:oxygen oxidoreductase (2,3-hydroxylating) (rxn04597): NADH + 3-phenylpropanoate + H(+) + O2 => NAD(+) + 3-(cis-5,6-dihydroxycyclohexa-1,3-dien-1-yl)propanoate [cytoplasm]. Genes: peg.2508 and peg.2509. EC 1.14.12.19
- FMNH2-dependent monooxygenase (butanesulfonate) (rxn08470): FMNH2 + H(+) + butane-1-sulfonate + O2 => butanal + FMN + sulfite + H2O [cytoplasm]. Genes: peg.920. EC 1.14.14.5
- RXN-13418.c (rxn08467): FMNH2 + 2-hydroxyethane-1-sulfonate + H(+) + O2 => FMN + sulfite + glycolaldehyde + H2O [cytoplasm]. Genes: peg.920. EC 1.14.14.5
- FMNH2-dependent monooxygenase (methanesulfonate) (rxn08468): FMNH2 + methanesulfonate + H(+) + O2 => FMN + formaldehyde + sulfite + H2O [cytoplasm]. Genes: peg.920. EC 1.14.14.5
- 3-(3-hydroxyphenyl)propanoate,NADH:oxygen oxidoreductase (2-hydroxylating) (rxn04601): NADH + 3-(3-hydroxyphenyl)propanoate + H(+) + O2 => NAD(+) + 3-(2,3-dihydroxyphenyl)propanoate + H2O [cytoplasm]. Genes: peg.344. EC 1.14.13.127
